# Cell cycle organisation > mitosis and meiosis > meiotic recombination > meiotic double strand break initiation > accessory protein (PRD3/PAIR1)

Organism: Trochodendron aralioides
Source: MapMan bin assignment (PLAZA 5.0)

Genes assigned to this bin (2):
- TAR629G3222
- TAR375G0141

Identifier: 13.3.5.2.4
Parent bin: Cell cycle organisation > mitosis and meiosis > meiotic recombination > meiotic double strand break initiation
